D-tagatose 6-phosphate degradation in Lactobacillus amylolyticus DSM 11664

Class: Carbohydrate metabolism. Proteins placed by automatic annotation (unreviewed entries).

Sub-pathway: D-glyceraldehyde 3-phosphate and glycerone phosphate from D-tagatose 6-phosphate
Step 1 of 2: tagatose-6-phosphate kinase (EC 2.7.1.144). Genes: pfkB (HMPREF0493_1232, D4YUM1)
  D-tagatofuranose 6-phosphate + ATP = D-tagatofuranose 1,6-bisphosphate + ADP + H(+) [RHEA:12420]
